A KEGG organism pathway
Organism: Kaistella antarctica (Prokaryotes > Bacteria > Bacteroidota > Kaistella)
The steps and any description are KEGG's general ones. This genome's genes are matched to them by orthology.
Only part of this genome's gene assignments is listed here.

Reaction sequence 1 (genes listed for only part of it)
(1) Nitrate <=> Nitrite. Reaction R00798.
(2) Nitrite => Nitric oxide. Nitric oxide + H2O + Ferricytochrome c <=> Nitrite + Ferrocytochrome c + H+ (R00783, EC 1.7.2.1). Catalysed by nitrite reductase (NO-forming): aniA (NCTC13489_02610). Alternatively: Nitric oxide + H2O + Oxidized azurin <=> Nitrite + Reduced azurin + H+ (R00785, EC 1.7.2.1). Catalysed by nitrite reductase (NO-forming): aniA.
(3) Nitric oxide => Nitrous oxide. Reaction R00294.
(4) Nitrous oxide => Nitrogen. Nitrogen + 2 Ferricytochrome c + H2O <=> Nitrous oxide + 2 Ferrocytochrome c + 2 H+ (R02804, EC 1.7.2.4). Catalysed by nitrous-oxide reductase: nosZ (NCTC13489_02722).

Further reactions
  Ammonia => L-Glutamine. ATP + L-Glutamate + Ammonia <=> ADP + Orthophosphate + L-Glutamine (R00253, EC 6.3.1.2). Catalysed by glutamine synthetase: glnA (NCTC13489_02124).
  L-Glutamate <=> Ammonia. L-Glutamate + NADP+ + H2O <=> 2-Oxoglutarate + Ammonia + NADPH + H+ (R00248, EC 1.4.1.4). Catalysed by glutamate dehydrogenase (NADP+): gdh (NCTC13489_02106).
  CO2 => HCO3-. HCO3- + H+ <=> CO2 + H2O (R10092, EC 4.2.1.1). Catalysed by carbonic anhydrase: can (NCTC13489_01900).

The pathway described above: Nitrogen metabolism - Kaistella antarctica
KEGG pathway cant00910
Class: Metabolism > Energy metabolism
